One subsystem of EMBL GEMs Cupriavidus pauculus KF709, a genome-scale metabolic model of Cupriavidus pauculus KF709: 24 reactions and 3 genes.
The model file names no subsystems; reactions are grouped by the subsystem or pathway that their identifiers have in BiGG, VMH, KEGG or MetaCyc, so a group may be only a fragment of its pathway.

- (R)-3-Hydroxydecanoyl-[acyl-carrier protein] + Coenzyme A <=> Acyl carrier protein + (R)-Hydroxydecanoyl-CoA in the cytosol. 3 Hydroxyacyl ACPCoA Transacylase, no gene assigned.
- (R)-3-Hydroxydodecanoyl-[acyl-carrier protein] + Coenzyme A <=> Acyl carrier protein + (R)-3-Hydroxydodecanoyl-CoA in the cytosol. 3 Hydroxyacyl ACPCoA Transacylase, no gene assigned.
- (R)-3-Hydroxytetradecanoyl-[acyl-carrier protein] + Coenzyme A <=> Acyl carrier protein + (R)-3-hydroxytetradecanoyl-coa in the cytosol. 3 Hydroxyacyl ACPCoA Transacylase, no gene assigned.
- (R)-3-Hydroxyhexanoyl-[acyl-carrier protein] + Coenzyme A <=> Acyl carrier protein + (R)-Hydroxyhexanoyl-CoA in the cytosol. 3 Hydroxyacyl ACPCoA Transacylase, no gene assigned.
- (R)-3-Hydroxyoctanoyl-[acyl-carrier protein] + Coenzyme A <=> Acyl carrier protein + (R)-Hydroxyoctanoyl-CoA in the cytosol. 3 Hydroxyacyl ACPCoA Transacylase, no gene assigned.
- (R)-Hydroxyoctanoyl-CoA + Medium-chain length Polyhydroxyalkanoate growing. => Coenzyme A + C8:0-Medium-chain length Polyhydroxyalkanoate. in the cytosol. PHAPC80, encoded by phaC [WP_061957494_1].
- Coenzyme A + C8:0-Medium-chain length Polyhydroxyalkanoate. => (R)-Hydroxyoctanoyl-CoA + Medium-chain length Polyhydroxyalkanoate growing. in the cytosol. DPHAPC80, encoded by WP_061956182.1.
- 3-Oxooctanoyl-CoA + H+ + Nicotinamide adenine dinucleotide phosphate - reduced <=> Nicotinamide adenine dinucleotide phosphate + (R)-Hydroxyoctanoyl-CoA in the cytosol. 3R  3 Hydroxyacyl CoANADP oxidoreductase (EC 1.1.1.36), encoded by fabG [WP_061957896_1].
- (R)-Hydroxydecanoyl-CoA + Medium-chain length Polyhydroxyalkanoate growing. => Coenzyme A + C10:0-Medium-chain length Polyhydroxyalkanoate. in the cytosol. PHAPC100, encoded by phaC [WP_061957494_1].
- Coenzyme A + C10:0-Medium-chain length Polyhydroxyalkanoate. => (R)-Hydroxydecanoyl-CoA + Medium-chain length Polyhydroxyalkanoate growing. in the cytosol. DPHAPC100, encoded by WP_061956182.1.
- 3-Oxodecanoyl-CoA + H+ + Nicotinamide adenine dinucleotide phosphate - reduced <=> Nicotinamide adenine dinucleotide phosphate + (R)-Hydroxydecanoyl-CoA in the cytosol. 3R  3 Hydroxyacyl CoANADP oxidoreductase (EC 1.1.1.36), encoded by fabG [WP_061957896_1].
- (R)-3-Hydroxydodecanoyl-CoA + Medium-chain length Polyhydroxyalkanoate growing. => Coenzyme A + C12:0-Medium-chain length Polyhydroxyalkanoate. in the cytosol. PHAPC120, encoded by phaC [WP_061957494_1].
- Coenzyme A + C12:0-Medium-chain length Polyhydroxyalkanoate. => (R)-3-Hydroxydodecanoyl-CoA + Medium-chain length Polyhydroxyalkanoate growing. in the cytosol. DPHAPC120, encoded by WP_061956182.1.
- 3-Oxododecanoyl-CoA + H+ + Nicotinamide adenine dinucleotide phosphate - reduced <=> Nicotinamide adenine dinucleotide phosphate + (R)-3-Hydroxydodecanoyl-CoA in the cytosol. R  Hydroxyacyl CoANADP oxidoreductase, encoded by fabG [WP_061957896_1].
- (R)-Hydroxydodecanoyl-5-en-CoA + Medium-chain length Polyhydroxyalkanoate growing. => Coenzyme A + C12:1-Medium-chain length Polyhydroxyalkanoate. in the cytosol. PHAPC121, encoded by phaC [WP_061957494_1].
- Coenzyme A + C12:1-Medium-chain length Polyhydroxyalkanoate. => (R)-Hydroxydodecanoyl-5-en-CoA + Medium-chain length Polyhydroxyalkanoate growing. in the cytosol. DPHAPC121, encoded by WP_061956182.1.
- (R)-3-hydroxytetradecanoyl-coa + Medium-chain length Polyhydroxyalkanoate growing. => Coenzyme A + C14:0-Medium-chain length Polyhydroxyalkanoate. in the cytosol. PHAPC140, encoded by phaC [WP_061957494_1].
- Coenzyme A + C14:0-Medium-chain length Polyhydroxyalkanoate. => (R)-3-hydroxytetradecanoyl-coa + Medium-chain length Polyhydroxyalkanoate growing. in the cytosol. DPHAPC140, encoded by WP_061956182.1.
- 3-Oxotetradecanoyl-CoA + H+ + Nicotinamide adenine dinucleotide phosphate - reduced <=> Nicotinamide adenine dinucleotide phosphate + (R)-3-hydroxytetradecanoyl-coa in the cytosol. 3R  3 Hydroxyacyl CoANADP oxidoreductase (EC 1.1.1.36), encoded by fabG [WP_061957896_1].
- (R)-3-hydroxy-cis-myristol-7-eoyl-CoA + Medium-chain length Polyhydroxyalkanoate growing. => Coenzyme A + C14:1-Medium-chain length Polyhydroxyalkanoate. in the cytosol. PHAPC141, encoded by phaC [WP_061957494_1].
- Coenzyme A + C14:1-Medium-chain length Polyhydroxyalkanoate. => (R)-3-hydroxy-cis-myristol-7-eoyl-CoA + Medium-chain length Polyhydroxyalkanoate growing. in the cytosol. DPHAPC141, encoded by WP_061956182.1.
- (R)-Hydroxyhexanoyl-CoA + Medium-chain length Polyhydroxyalkanoate growing. => Coenzyme A + C6:0-Medium-chain length Polyhydroxyalkanoate in the cytosol. PHAPC60, encoded by phaC [WP_061957494_1].
- Coenzyme A + C6:0-Medium-chain length Polyhydroxyalkanoate => (R)-Hydroxyhexanoyl-CoA + Medium-chain length Polyhydroxyalkanoate growing. in the cytosol. DPHAPC60, encoded by WP_061956182.1.
- 3-Oxohexanoyl-CoA + H+ + Nicotinamide adenine dinucleotide phosphate - reduced <=> Nicotinamide adenine dinucleotide phosphate + (R)-Hydroxyhexanoyl-CoA in the cytosol. 3R  3 Hydroxyacyl CoANADP oxidoreductase (EC 1.1.1.36), encoded by fabG [WP_061957896_1].

Subsystem: PHAs Metabolism